Exchange and demand reactions in Alkaliflexus imshenetskii DSM 15055 Z 7010
Subsystem of EMBL GEMs Alkaliflexus imshenetskii DSM 15055 Z 7010, a genome-scale metabolic model of Alkaliflexus imshenetskii DSM 15055 Z 7010. It holds 153 reactions.

Boundary reactions, extracellular space, both ways: D-Glucose; H2O; H+; L-Leucine; 3 Hydroxyphenylacetic acid; 3-Methylbutanoic acid; L-Alanine; Chloride; 5-Dehydro-D-gluconate; L-Arabinose; L Arabinitol; 4-Aminobutanoate; Acetaldehyde; Acetate; Choline; Phosphate; Adenosine; Ammonium; Adenine; D-Alanyl-D-alanine; L-Asparagine; L-Cysteine; D-Alanine; L-Glutamine; Glycine; L-Arginine; Allantoin; Cys-Gly; Maltose; Amylose (n=300 repeat units, alpha-1,4-glc); N-Acetyl-D-glucosamine(anhydrous)N-Acetylmuramic acid; D Arabinose; Fe3+; L-Lysine; Ornithine; L-Aspartate; Potassium; Cellobiose; Methanol; Butyrate (n-C4:0); Calcium; Cellulose (n=4 repeating units); Choline sulfate; Magnesium; Mn2+; Co2+; Zinc; Formate; Oxalate; CO2; Coprogen; Coprogen unloaded (no Fe(III)); Cu2+; O2; L-Glutamate; Cytidine; Deoxyadenosine; Decanoate (n-C10:0); Deoxycytidine; Dodecanoate (n-C12:0); Dihydroxyacetone; Dimethyl sulfide; Dimethyl sulfoxide; Deoxyribose; D-Serine; Deoxyuridine; Celluose (n=500 repeating units, beta-1,4 glc); Phosphoethanolamine KDO(2)-lipid (A); D-Galacturonate; Hexadecanoate (n-C16:0); Hexadecenoate (n-C16:1); Octadecanoate (n-C18:0); Octadecenoate (n-C18:1); Tetradecanoate (n-C14:0); Ethanolamine; Ethanol; H2; Fe2+; Enterochelin; Fe-enterobactin; D-Fructose; L-Fucose; Glycerophosphoglycerol; D-Galactose; Reduced glutathione; D-Gluconate; D Gluconate; D-Glucuronate; Beta-1,3/1,4-glucan (Barley, n=1500, Glc beta1->3,4 Glc); Beta-1,3/1,4-glucan (Barley, n=6, Glc beta1->3,4 Glc); Beta-1,3/1,4-glucan (Barley, n=4, Glc beta1->3,4 Glc); Glycolate; Glycogen (n=1500 repeat units) (glc alpha 1,4/6 glc); Glycerol; Oxidized glutathione; Hydrogen peroxide; Guanine; Hydrogen sulfide; Protoheme; 4-Hydroxyphenylacetate; Hypoxanthine; L-Idonate; Myo-Inositol; KDO(2)-lipid IV(A); Alpha L Arabinan; Lactose; L-alanine-L-glutamate; Laminaribiose; Laminarin (n=30 repeat units, beta -1,3 glc); Maltoheptaose; Mannotetraose; Melibiose; Nitrogen; Nicotinate; NMN; Nitrite; Nitrate; Uridine; Undecaprenyl diphosphate galactose-rhamnose-mannose-abequose-acetyl; Octanoate (n-C8:0); Phenylacetic acid; (R)-Pantothenate; Propionate (n-C3:0); L-Prolinylglycine; Putrescine; Pyridoxine; Pyruvate; Sulfate; L-Valine; Raffinose; Spermidine; Salmochelin-S4-Fe-III; Salmochelin-S4; D-Sorbitol; Sulfur; Sucrose; D-tartrate; Thymidine; Toluene; Tetradecenoate (n-C14:1); Uracil; Xanthine; Xylan (12 backbone units, 3 glcur side chain); Xylan (4 backbone units, 1 glcur side chain); Xylan (8 backbone units, 2 glcur side chain); Xylotriose; D-Xylose; Xylobiose; L-Xylulose.

Boundary reactions, cytosol, leaves the system: 4-Hydroxy-benzyl alcohol; 5'-deoxyribose; Lipoate (protein bound); Siroheme.